A KEGG organism pathway
Organism: Treponema pallidum subsp. pallidum Nichols (Prokaryotes > Bacteria > Spirochaetota > Treponema)
The steps and any description are KEGG's general ones. This genome's genes are matched to them by orthology.

Reactions
* Nicotinate D-ribonucleotide <=> Deamino-NAD+. ATP + Nicotinate D-ribonucleotide <=> Diphosphate + Deamino-NAD+ (R03005, EC 2.7.7.18). Catalysed by nicotinate-nucleotide adenylyltransferase: TP_0741.
* Deamino-NAD+ => NAD+. ATP + Deamino-NAD+ + L-Glutamine + H2O <=> AMP + Diphosphate + NAD+ + L-Glutamate (R00257, EC 6.3.5.1). Catalysed by NAD+ synthase (glutamine-hydrolysing): TP_0780.
* Nicotinate D-ribonucleotide <=> Nicotinate. Nicotinate D-ribonucleotide + Diphosphate + ADP + Orthophosphate <=> Nicotinate + 5-Phospho-alpha-D-ribose 1-diphosphate + ATP + H2O + H+ (R01724, EC 6.3.4.21). Catalysed by nicotinate phosphoribosyltransferase: TP_0628.
* Nicotinate D-ribonucleotide => Nicotinate D-ribonucleoside. Nicotinate D-ribonucleotide + H2O <=> Nicotinate D-ribonucleoside + Orthophosphate (R03346, EC 3.1.3.5). Catalysed by 5'/3'-nucleotidase: TP_0419; 5'-nucleotidase / UDP-sugar diphosphatase: TP_0104.
* Nicotinate D-ribonucleoside <=> Nicotinate. Nicotinate D-ribonucleoside + Orthophosphate <=> Nicotinate + alpha-D-Ribose 1-phosphate + H+ (R02295, EC 2.4.2.1). Catalysed by purine-nucleoside phosphorylase: TP_0734.
* Nicotinamide D-ribonucleotide <=> NAD+. ATP + Nicotinamide D-ribonucleotide <=> Diphosphate + NAD+ (R00137, EC 2.7.7.18). Catalysed by nicotinate-nucleotide adenylyltransferase: TP_0741.
* NAD+ => NADP+. ATP + NAD+ <=> ADP + NADP+ (R00104, EC 2.7.1.23). Catalysed by NAD+ kinase: TP_0441.
* Nicotinamide D-ribonucleotide => Nicotinamide-beta-riboside. Nicotinamide D-ribonucleotide + H2O <=> Nicotinamide-beta-riboside + Orthophosphate (R02323, EC 3.1.3.5). Catalysed by 5'/3'-nucleotidase: TP_0419; 5'-nucleotidase / UDP-sugar diphosphatase: TP_0104.
* Nicotinamide-beta-riboside <=> Nicotinamide. Nicotinamide-beta-riboside + Orthophosphate <=> Nicotinamide + alpha-D-Ribose 1-phosphate (R02294, EC 2.4.2.1). Catalysed by purine-nucleoside phosphorylase: TP_0734.

Compounds on the reference map, across all species
NAD+; NADP+; Pyruvate; Succinate; L-Aspartate; Glycerone phosphate; Fumarate; Nicotinamide; Propanoate; Succinate semialdehyde; Nicotinate; 4-Aminobutanoate; Nicotinamide D-ribonucleotide; Nicotine; Deamino-NAD+; 2,3-Dimethylmaleate; 6-Hydroxynicotinate; (S)-6-Hydroxynicotine; 2,5-Dihydroxypyridine; Nicotinate D-ribonucleotide; 6-Hydroxypseudooxynicotine; Maleic acid; Maleamate; Methylitaconate; 1-Methylnicotinamide; 2-Methyleneglutarate; (R)-6-Hydroxynicotine; 2,6-Dihydroxypyridine; Nicotinamide-beta-riboside; 2,3,6-Trihydroxypyridine; (2R,3S)-2,3-Dimethylmalate; Quinolinate; 6-Oxo-1,4,5,6-tetrahydronicotinate; Nicotinurate; Iminoaspartate; Nicotinate D-ribonucleoside; N1-Methyl-2-pyridone-5-carboxamide; N1-Methyl-4-pyridone-5-carboxamide; 1-Methylpyrrolinium; 2,6-Dihydroxynicotinate; 2,6-Dihydroxypseudooxynicotine; 4-Methylaminobutyrate; 2,6-Dihydroxy-N-methylmyosmine; Blue pigment; 2-Formylglutarate; (R)-Nicotine; (S)-2-(Hydroxymethyl)glutarate; N-Formylmaleamic acid; 4-Oxo-1-(3-pyridyl)-1-butanone; 3-Succinoylpyridine; 6-Hydroxy-3-succinoylpyridine; Pseudooxynicotine; 3,3'-Bipyridine-2,2',5,5',6,6'-hexol; 5-(N-Methyl-4,5-dihydro-1H-pyrrol-2-yl)pyridin-2-ol; N-Methylmyosmine

Name of this pathway: Nicotinate and nicotinamide metabolism - Treponema pallidum subsp. pallidum Nichols
KEGG pathway tpa00760
Class: Metabolism > Metabolism of cofactors and vitamins

Related pathways
* Citrate cycle (TCA cycle); Alanine, aspartate and glutamate metabolism; Pyruvate metabolism
